A KEGG organism pathway
Organism: Anser brachyrhynchus (Pink-footed goose)
Projected from a reference pathway through KEGG orthologs, so not all of it need apply to this organism.
Only part of this genome's gene assignments is listed here.

[Reaction sequence 1 (genes listed for only part of it)]
(1) alpha-D-Glucose => alpha-D-Glucose 6-phosphate. ATP + alpha-D-Glucose <=> ADP + alpha-D-Glucose 6-phosphate (R01786, EC 2.7.1.1). Catalysed by hexokinase: HK3 (308177604), LOC308182977 (308182977).
(2) alpha-D-Glucose 6-phosphate <=> D-Fructose 6-phosphate. Reaction R13199.
(3) D-Fructose 6-phosphate => D-Fructose 1,6-bisphosphate. ATP + D-Fructose 6-phosphate <=> ADP + D-Fructose 1,6-bisphosphate (R00756, EC 2.7.1.11). Catalysed by 6-phosphofructokinase 1: PFKM (308184171), PFKP (308189268), PFKL (308199464).
(4) D-Fructose 1,6-bisphosphate <=> Glycerone phosphate + D-Glyceraldehyde 3-phosphate (R01068, EC 4.1.2.13). Catalysed by fructose-bisphosphate aldolase, class I: ALDOC (308180866), ALDOB (308185379), ALDOA (308187293).
(5) Glycerone phosphate <=> D-Glyceraldehyde 3-phosphate. D-Glyceraldehyde 3-phosphate <=> Glycerone phosphate (R01015, EC 5.3.1.1). Catalysed by triosephosphate isomerase (TIM): TPI1 (308177238).
(6) D-Glyceraldehyde 3-phosphate <=> 3-Phospho-D-glyceroyl phosphate. Reaction R01061 or R01063.
(7) 3-Phospho-D-glyceroyl phosphate <=> 3-Phospho-D-glycerate. Reaction R01512.
(8) 3-Phospho-D-glycerate <=> 2-Phospho-D-glycerate. 2-Phospho-D-glycerate <=> 3-Phospho-D-glycerate (R01518, EC 5.4.2.11). Catalysed by 2,3-bisphosphoglycerate-dependent phosphoglycerate mutase: PGAM1 (308197030); bisphosphoglycerate/phosphoglycerate mutase: BPGM (308198289).
(9) 2-Phospho-D-glycerate <=> Phosphoenolpyruvate. 2-Phospho-D-glycerate <=> Phosphoenolpyruvate + H2O (R00658, EC 4.2.1.11). Catalysed by enolase 4: ENO4 (308197336).
(10) Phosphoenolpyruvate => Pyruvate. ATP + Pyruvate <=> ADP + Phosphoenolpyruvate (R00200, EC 2.7.1.40). Catalysed by pyruvate kinase: PKM (308200874).

[Further reactions]
  Pyruvate + Thiamin diphosphate => 2-(alpha-Hydroxyethyl)thiamine diphosphate. Pyruvate + Thiamin diphosphate <=> 2-(alpha-Hydroxyethyl)thiamine diphosphate + CO2 (R00014, EC 1.2.4.1). Catalysed by pyruvate dehydrogenase E1 component subunit beta: PDHB (308200672).
  2-(alpha-Hydroxyethyl)thiamine diphosphate + Enzyme N6-(lipoyl)lysine <=> [Dihydrolipoyllysine-residue acetyltransferase] S-acetyldihydrolipoyllysine + Thiamin diphosphate (R03270, EC 1.2.4.1). Catalysed by pyruvate dehydrogenase E1 component subunit beta: PDHB.
  Enzyme N6-(dihydrolipoyl)lysine <=> Enzyme N6-(lipoyl)lysine. Enzyme N6-(dihydrolipoyl)lysine + NAD+ <=> Enzyme N6-(lipoyl)lysine + NADH + H+ (R07618, EC 1.8.1.4). Catalysed by dihydrolipoyl dehydrogenase: DLD (308180253).
  alpha-D-Glucose <=> beta-D-Glucose (R01602, EC 5.1.3.3). Catalysed by aldose 1-epimerase: GALM (308191773).
  beta-D-Glucose => beta-D-Glucose 6-phosphate. ATP + beta-D-Glucose <=> ADP + beta-D-Glucose 6-phosphate (R01600, EC 2.7.1.1). Catalysed by hexokinase: HK3, LOC308182977.
  alpha-D-Glucose 6-phosphate => alpha-D-Glucose. alpha-D-Glucose 6-phosphate + H2O <=> alpha-D-Glucose + Orthophosphate (R01788, EC 3.1.3.9). Catalysed by glucose-6-phosphatase: G6PC1 (308181744), G6PC2 (308198520).
  3-Phospho-D-glyceroyl phosphate <=> 2,3-Bisphospho-D-glycerate (R01662, EC 5.4.2.4). Catalysed by bisphosphoglycerate/phosphoglycerate mutase: BPGM.
  2,3-Bisphospho-D-glycerate <=> 3-Phospho-D-glycerate. 2,3-Bisphospho-D-glycerate + Protein histidine <=> 3-Phospho-D-glycerate + Protein N(tau)-phospho-L-histidine (R01516, EC 5.4.2.11). Catalysed by bisphosphoglycerate/phosphoglycerate mutase: BPGM.
  2,3-Bisphospho-D-glycerate => 2-Phospho-D-glycerate. 2,3-Bisphospho-D-glycerate + H2O <=> 2-Phospho-D-glycerate + Orthophosphate (R09532, EC 3.1.3.80). Catalysed by multiple inositol-polyphosphate phosphatase / 2,3-bisphosphoglycerate 3-phosphatase: MINPP1 (308197633).
  Acetate => Acetyl-CoA. ATP + Acetate + CoA <=> AMP + Diphosphate + Acetyl-CoA (R00235, EC 6.2.1.1). Catalysed by acetyl-CoA synthetase: ACSS2 (308178846), ACSS1 (308191813).
  Acetaldehyde <=> Acetate. Acetaldehyde + NAD+ + H2O <=> Acetate + NADH + H+ (R00710, EC 1.2.1.3). Catalysed by aldehyde dehydrogenase family 9 member A1: ALDH9A1 (308198847).
  Ethanol <=> Acetaldehyde. Ethanol + NADP+ <=> Acetaldehyde + NADPH + H+ (R00746, EC 1.1.1.2). Catalysed by alcohol dehydrogenase (NADP+): AKR1A1 (308198955).
  D-Glucose 1-phosphate <=> alpha-D-Glucose 6-phosphate (R00959, EC 5.4.2.2). Catalysed by phosphoglucomutase: PGM1 (308199337).

This pathway is Glycolysis / Gluconeogenesis - Anser brachyrhynchus (Pink-footed goose).
KEGG pathway abrc00010
Class: Metabolism > Carbohydrate metabolism
